Organism: Roseobacter litoralis Och 149. Proteins placed by automatic annotation (unreviewed entries).

Sub-pathway: S-methyl-5-thio-alpha-D-ribose 1-phosphate from S-methyl-5'-thioadenosine (phosphorylase route)
Step 1 of 1: S-methyl-5'-thioadenosine phosphorylase (EC 2.4.2.28). Genes: mtnP (RLO149_c012860, F7ZD79)
  S-methyl-5'-thioadenosine + phosphate = 5-(methylsulfanyl)-alpha-D-ribose 1-phosphate + adenine [RHEA:11852]

Sub-pathway: L-methionine from S-methyl-5-thio-alpha-D-ribose 1-phosphate
Step 1 of 6: S-methyl-5-thioribose-1-phosphate isomerase (EC 5.3.1.23). Genes: mtnA (RLO149_c020840, F7ZLK9)
  5-(methylsulfanyl)-alpha-D-ribose 1-phosphate = 5-(methylsulfanyl)-D-ribulose 1-phosphate [RHEA:19989]
  5-deoxy-alpha-D-ribose 1-phosphate = 5-deoxy-D-ribulose 1-phosphate [RHEA:61296]

Pathway: L-methionine biosynthesis via salvage pathway (amino-acid biosynthesis) in Roseobacter litoralis Och 149.
